Regulon: augustus_masked-scaffold01020-abinit-gene-0.4 targets (part 2 of 2)
Species: Castanea mollissima
Database: PlantRegMap

Genes with the motif in their promoter, continued:
g9314, g9357, g9392, g9400, g9401, g9432, g9434, g9510, g9555, g9573, g9579, g9581, g9683, g9753, g9824, g989, g9944, g9972, maker-scaffold00004-snap-gene-0.41, maker-scaffold00033-snap-gene-0.22, maker-scaffold00038-snap-gene-1.30, maker-scaffold00038-snap-gene-1.32, maker-scaffold00042-snap-gene-0.38, maker-scaffold00057-augustus-gene-0.51, maker-scaffold00057-augustus-gene-1.50,
maker-scaffold00062-snap-gene-0.25, maker-scaffold00068-snap-gene-0.50, maker-scaffold00078-snap-gene-1.51, maker-scaffold00084-augustus-gene-1.41, maker-scaffold00085-snap-gene-1.49, maker-scaffold00099-augustus-gene-1.27, maker-scaffold00100-augustus-gene-0.33, maker-scaffold00105-augustus-gene-0.38, maker-scaffold00108-snap-gene-1.32, maker-scaffold00111-augustus-gene-0.27, maker-scaffold00125-snap-gene-0.42, maker-scaffold00133-snap-gene-0.41, maker-scaffold00156-augustus-gene-1.44, maker-scaffold00182-snap-gene-1.31, maker-scaffold00195-snap-gene-1.25, maker-scaffold00198-snap-gene-1.27, maker-scaffold00210-snap-gene-0.25, maker-scaffold00210-snap-gene-1.24, maker-scaffold00218-augustus-gene-1.32, maker-scaffold00227-augustus-gene-0.33, maker-scaffold00240-augustus-gene-0.32, maker-scaffold00273-snap-gene-1.16, maker-scaffold00278-snap-gene-0.39, maker-scaffold00345-augustus-gene-0.35, maker-scaffold00348-augustus-gene-1.17,
maker-scaffold00350-snap-gene-0.33, maker-scaffold00354-snap-gene-0.42, maker-scaffold00359-snap-gene-0.35, maker-scaffold00394-augustus-gene-0.32, maker-scaffold00410-augustus-gene-0.49, maker-scaffold00427-augustus-gene-0.39, maker-scaffold00428-augustus-gene-0.31, maker-scaffold00433-snap-gene-1.12, maker-scaffold00448-augustus-gene-1.15, maker-scaffold00473-snap-gene-0.31, maker-scaffold00493-augustus-gene-0.28, maker-scaffold00508-augustus-gene-0.33, maker-scaffold00525-snap-gene-0.37, maker-scaffold00548-augustus-gene-0.38, maker-scaffold00598-snap-gene-0.53, maker-scaffold00612-augustus-gene-0.37, maker-scaffold00623-augustus-gene-0.34, maker-scaffold00628-augustus-gene-0.44, maker-scaffold00637-augustus-gene-0.42, maker-scaffold00642-snap-gene-0.54, maker-scaffold00653-augustus-gene-0.44, maker-scaffold00687-augustus-gene-0.35, maker-scaffold00711-augustus-gene-0.29, maker-scaffold00712-snap-gene-0.44, maker-scaffold00723-augustus-gene-0.45,
maker-scaffold00798-snap-gene-0.51, maker-scaffold00823-augustus-gene-0.46, maker-scaffold00826-snap-gene-0.44, maker-scaffold00841-augustus-gene-0.29, maker-scaffold00865-augustus-gene-0.34, maker-scaffold00870-augustus-gene-0.29, maker-scaffold00879-augustus-gene-0.47, maker-scaffold00890-snap-gene-0.39, maker-scaffold00899-augustus-gene-0.35, maker-scaffold00907-snap-gene-0.48, maker-scaffold00948-augustus-gene-0.41, maker-scaffold00953-snap-gene-0.37, maker-scaffold00958-snap-gene-0.29, maker-scaffold00965-augustus-gene-0.44, maker-scaffold00978-augustus-gene-0.43, maker-scaffold01014-snap-gene-0.42, maker-scaffold01015-augustus-gene-0.36, maker-scaffold01015-snap-gene-0.37, maker-scaffold01038-augustus-gene-0.46, maker-scaffold01092-augustus-gene-0.40, maker-scaffold01100-augustus-gene-0.35, maker-scaffold01123-augustus-gene-0.34, maker-scaffold01123-snap-gene-0.45, maker-scaffold01125-snap-gene-0.53, maker-scaffold01175-snap-gene-0.37,
maker-scaffold01187-augustus-gene-0.28, maker-scaffold01232-augustus-gene-0.22, maker-scaffold01268-snap-gene-0.40, maker-scaffold01313-snap-gene-0.50, maker-scaffold01317-snap-gene-0.35, maker-scaffold01334-snap-gene-0.33, maker-scaffold01357-augustus-gene-0.46, maker-scaffold01377-augustus-gene-0.32, maker-scaffold01395-snap-gene-0.43, maker-scaffold01414-snap-gene-0.31, maker-scaffold01426-augustus-gene-0.31, maker-scaffold01431-augustus-gene-0.23, maker-scaffold01440-augustus-gene-0.31, maker-scaffold01444-snap-gene-0.25, maker-scaffold01470-snap-gene-0.30, maker-scaffold01513-augustus-gene-0.28, maker-scaffold01554-snap-gene-0.86, maker-scaffold01564-snap-gene-0.49, maker-scaffold01595-augustus-gene-0.18, maker-scaffold01653-snap-gene-0.37, maker-scaffold01658-augustus-gene-0.28, maker-scaffold01667-snap-gene-0.36, maker-scaffold01669-snap-gene-0.28, maker-scaffold01678-augustus-gene-0.29, maker-scaffold01686-augustus-gene-0.35,
maker-scaffold01708-snap-gene-0.24, maker-scaffold01718-augustus-gene-0.32, maker-scaffold01735-augustus-gene-0.32, maker-scaffold01828-augustus-gene-0.24, maker-scaffold01884-snap-gene-0.31, maker-scaffold01897-augustus-gene-0.20, maker-scaffold01898-snap-gene-0.36, maker-scaffold01919-snap-gene-0.23, maker-scaffold01942-snap-gene-0.29, maker-scaffold01951-augustus-gene-0.33, maker-scaffold01980-augustus-gene-0.34, maker-scaffold01984-snap-gene-0.30, maker-scaffold02013-augustus-gene-0.12, maker-scaffold02062-augustus-gene-0.31, maker-scaffold02075-snap-gene-0.25, maker-scaffold02090-snap-gene-0.26, maker-scaffold02182-snap-gene-0.26, maker-scaffold02205-snap-gene-0.38, maker-scaffold02221-augustus-gene-0.24, maker-scaffold02269-augustus-gene-0.29, maker-scaffold02275-snap-gene-0.18, maker-scaffold02277-augustus-gene-0.7, maker-scaffold02325-augustus-gene-0.30, maker-scaffold02378-snap-gene-0.33, maker-scaffold02408-augustus-gene-0.25,
maker-scaffold02445-snap-gene-0.22, maker-scaffold02481-augustus-gene-0.19, maker-scaffold02485-augustus-gene-0.26, maker-scaffold02537-augustus-gene-0.11, maker-scaffold02574-augustus-gene-0.15, maker-scaffold02583-augustus-gene-0.30, maker-scaffold02599-snap-gene-0.29, maker-scaffold02621-augustus-gene-0.19, maker-scaffold02644-snap-gene-0.40, maker-scaffold02676-augustus-gene-0.33, maker-scaffold02677-snap-gene-0.24, maker-scaffold02686-augustus-gene-0.27, maker-scaffold02770-snap-gene-0.24, maker-scaffold02780-augustus-gene-0.24, maker-scaffold02808-augustus-gene-0.3, maker-scaffold02858-snap-gene-0.18, maker-scaffold02862-augustus-gene-0.22, maker-scaffold02881-augustus-gene-0.24, maker-scaffold02890-augustus-gene-0.17, maker-scaffold02902-snap-gene-0.22, maker-scaffold02934-augustus-gene-0.36, maker-scaffold02947-augustus-gene-0.21, maker-scaffold02951-augustus-gene-0.25, maker-scaffold02954-augustus-gene-0.22, maker-scaffold02978-augustus-gene-0.26,
maker-scaffold03009-augustus-gene-0.12, maker-scaffold03079-augustus-gene-0.25, maker-scaffold03212-augustus-gene-0.23, maker-scaffold03278-augustus-gene-0.15, maker-scaffold03281-augustus-gene-0.25, maker-scaffold03281-snap-gene-0.28, maker-scaffold03284-augustus-gene-0.19, maker-scaffold03295-augustus-gene-0.21, maker-scaffold03299-augustus-gene-0.25, maker-scaffold03397-augustus-gene-0.19, maker-scaffold03399-augustus-gene-0.12, maker-scaffold03414-augustus-gene-0.28, maker-scaffold03422-augustus-gene-0.22, maker-scaffold03426-snap-gene-0.31, maker-scaffold03466-augustus-gene-0.15, maker-scaffold03491-augustus-gene-0.25, maker-scaffold03527-augustus-gene-0.20, maker-scaffold03591-snap-gene-0.14, maker-scaffold03600-snap-gene-0.18, maker-scaffold03626-augustus-gene-0.22, maker-scaffold03830-augustus-gene-0.17, maker-scaffold03852-augustus-gene-0.12, maker-scaffold03890-snap-gene-0.24, maker-scaffold03944-snap-gene-0.26, maker-scaffold03992-snap-gene-0.6,
maker-scaffold04002-snap-gene-0.22, maker-scaffold04026-augustus-gene-0.13, maker-scaffold04039-augustus-gene-0.15, maker-scaffold04069-snap-gene-0.18, maker-scaffold04097-augustus-gene-0.21, maker-scaffold04176-augustus-gene-0.19, maker-scaffold04189-snap-gene-0.19, maker-scaffold04264-augustus-gene-0.13, maker-scaffold04284-augustus-gene-0.19, maker-scaffold04342-augustus-gene-0.14, maker-scaffold04434-augustus-gene-0.22, maker-scaffold04434-snap-gene-0.25, maker-scaffold04463-snap-gene-0.6, maker-scaffold04505-augustus-gene-0.11, maker-scaffold04550-snap-gene-0.25, maker-scaffold04558-augustus-gene-0.9, maker-scaffold04655-augustus-gene-0.19, maker-scaffold04748-snap-gene-0.20, maker-scaffold04769-augustus-gene-0.18, maker-scaffold04782-snap-gene-0.25, maker-scaffold04841-augustus-gene-0.17, maker-scaffold04852-augustus-gene-0.16, maker-scaffold04872-snap-gene-0.13, maker-scaffold04949-augustus-gene-0.13, maker-scaffold04969-snap-gene-0.20,
maker-scaffold04996-augustus-gene-0.20, maker-scaffold05038-snap-gene-0.14, maker-scaffold05038-snap-gene-0.15, maker-scaffold05042-augustus-gene-0.7, maker-scaffold05068-snap-gene-0.11, maker-scaffold05121-augustus-gene-0.16, maker-scaffold05133-snap-gene-0.25, maker-scaffold05139-augustus-gene-0.5, maker-scaffold05232-augustus-gene-0.16, maker-scaffold05332-augustus-gene-0.14, maker-scaffold05457-snap-gene-0.18, maker-scaffold05475-augustus-gene-0.16, maker-scaffold05516-augustus-gene-0.8, maker-scaffold05517-snap-gene-0.16, maker-scaffold05536-augustus-gene-0.22, maker-scaffold05555-snap-gene-0.17, maker-scaffold05668-snap-gene-0.10, maker-scaffold05781-augustus-gene-0.17, maker-scaffold05835-augustus-gene-0.14, maker-scaffold05865-augustus-gene-0.10, maker-scaffold05909-augustus-gene-0.12, maker-scaffold05960-augustus-gene-0.8, maker-scaffold05986-augustus-gene-0.18, maker-scaffold06225-augustus-gene-0.14, maker-scaffold06227-snap-gene-0.9,
maker-scaffold06234-augustus-gene-0.13, maker-scaffold06266-snap-gene-0.13, maker-scaffold06317-augustus-gene-0.8, maker-scaffold06323-snap-gene-0.15, maker-scaffold06361-augustus-gene-0.8, maker-scaffold06504-snap-gene-0.18, maker-scaffold06543-augustus-gene-0.7, maker-scaffold06543-augustus-gene-0.8, maker-scaffold06582-snap-gene-0.13, maker-scaffold06646-snap-gene-0.13, maker-scaffold06727-snap-gene-0.19, maker-scaffold06870-snap-gene-0.19, maker-scaffold06884-augustus-gene-0.13, maker-scaffold06908-augustus-gene-0.7, maker-scaffold06955-snap-gene-0.12, maker-scaffold06992-augustus-gene-0.10, maker-scaffold07015-snap-gene-0.13, maker-scaffold07094-snap-gene-0.10, maker-scaffold07102-snap-gene-0.19, maker-scaffold07143-augustus-gene-0.13, maker-scaffold07175-augustus-gene-0.11, maker-scaffold07324-augustus-gene-0.14, maker-scaffold07394-snap-gene-0.15, maker-scaffold07450-augustus-gene-0.11, maker-scaffold07614-augustus-gene-0.14,
maker-scaffold07664-snap-gene-0.7, maker-scaffold07710-augustus-gene-0.11, maker-scaffold07766-augustus-gene-0.10, maker-scaffold07784-snap-gene-0.10, maker-scaffold07866-augustus-gene-0.12, maker-scaffold07896-snap-gene-0.15, maker-scaffold08003-augustus-gene-0.12, maker-scaffold08019-snap-gene-0.23, maker-scaffold08281-snap-gene-0.11, maker-scaffold08282-snap-gene-0.6, maker-scaffold08314-augustus-gene-0.11, maker-scaffold08437-augustus-gene-0.9, maker-scaffold08478-augustus-gene-0.8, maker-scaffold08524-snap-gene-0.5, maker-scaffold08539-snap-gene-0.15, maker-scaffold08578-snap-gene-0.14, maker-scaffold08669-augustus-gene-0.4, maker-scaffold08887-snap-gene-0.16, maker-scaffold09022-snap-gene-0.6, maker-scaffold09083-snap-gene-0.13, maker-scaffold09167-snap-gene-0.11, maker-scaffold09215-augustus-gene-0.16, maker-scaffold09319-snap-gene-0.12, maker-scaffold09347-snap-gene-0.7, maker-scaffold09432-snap-gene-0.14,
maker-scaffold09442-augustus-gene-0.7, maker-scaffold09467-augustus-gene-0.7, maker-scaffold09475-snap-gene-0.9, maker-scaffold09518-snap-gene-0.7, maker-scaffold09524-augustus-gene-0.4, maker-scaffold09525-snap-gene-0.9, maker-scaffold09565-augustus-gene-0.6, maker-scaffold09610-snap-gene-0.11, maker-scaffold09632-snap-gene-0.8, maker-scaffold09635-augustus-gene-0.11, maker-scaffold09685-snap-gene-0.13, maker-scaffold09724-snap-gene-0.7, maker-scaffold09743-snap-gene-0.5, maker-scaffold09817-snap-gene-0.9, maker-scaffold09872-snap-gene-0.10, maker-scaffold09919-augustus-gene-0.10, maker-scaffold09939-snap-gene-0.11, maker-scaffold09965-augustus-gene-0.5, maker-scaffold09975-augustus-gene-0.8, maker-scaffold09983-snap-gene-0.13, maker-scaffold10153-augustus-gene-0.10, maker-scaffold10175-augustus-gene-0.8, maker-scaffold10412-snap-gene-0.7, maker-scaffold10460-snap-gene-0.13, maker-scaffold10504-snap-gene-0.8,
maker-scaffold10531-snap-gene-0.8, maker-scaffold10629-augustus-gene-0.8, maker-scaffold10645-snap-gene-0.11, maker-scaffold10663-snap-gene-0.14, maker-scaffold10956-augustus-gene-0.15, maker-scaffold10988-snap-gene-0.10, maker-scaffold11321-augustus-gene-0.5, maker-scaffold11370-augustus-gene-0.10, maker-scaffold11396-snap-gene-0.6, maker-scaffold11400-snap-gene-0.9, maker-scaffold11596-snap-gene-0.7, maker-scaffold11640-snap-gene-0.10, maker-scaffold11716-augustus-gene-0.7, maker-scaffold11743-augustus-gene-0.10, maker-scaffold11744-augustus-gene-0.2, maker-scaffold11793-augustus-gene-0.6, maker-scaffold11810-snap-gene-0.4, maker-scaffold12060-snap-gene-0.9, maker-scaffold12244-augustus-gene-0.7, maker-scaffold12284-snap-gene-0.9, maker-scaffold12420-snap-gene-0.7, maker-scaffold12561-snap-gene-0.6, maker-scaffold12628-augustus-gene-0.4, maker-scaffold12796-snap-gene-0.5, maker-scaffold12923-snap-gene-0.12,
maker-scaffold12998-augustus-gene-0.9, maker-scaffold13001-snap-gene-0.7, maker-scaffold13018-snap-gene-0.5, maker-scaffold13072-snap-gene-0.5, maker-scaffold13182-augustus-gene-0.5, maker-scaffold13255-snap-gene-0.10, maker-scaffold13399-snap-gene-0.3, maker-scaffold13503-snap-gene-0.7, maker-scaffold13633-augustus-gene-0.2, maker-scaffold13749-augustus-gene-0.6, maker-scaffold13824-snap-gene-0.10, maker-scaffold13849-snap-gene-0.6, maker-scaffold13874-augustus-gene-0.2, maker-scaffold14033-augustus-gene-0.3, maker-scaffold14048-augustus-gene-0.2, maker-scaffold14214-snap-gene-0.4, maker-scaffold14352-augustus-gene-0.6, maker-scaffold14494-snap-gene-0.4, maker-scaffold14831-augustus-gene-0.7, maker-scaffold15014-snap-gene-0.5, maker-scaffold15053-augustus-gene-0.4, maker-scaffold15101-snap-gene-0.5, maker-scaffold15113-augustus-gene-0.5, maker-scaffold15889-augustus-gene-0.2, maker-scaffold15894-snap-gene-0.4,
maker-scaffold15916-snap-gene-0.5, maker-scaffold15976-augustus-gene-0.4, maker-scaffold16078-augustus-gene-0.5, maker-scaffold16492-augustus-gene-0.5, maker-scaffold16544-snap-gene-0.3, maker-scaffold17275-snap-gene-0.2, maker-scaffold17358-snap-gene-0.3, maker-scaffold17617-snap-gene-0.10, maker-scaffold17751-snap-gene-0.3, maker-scaffold17814-snap-gene-0.2, maker-scaffold17911-snap-gene-0.4, maker-scaffold17928-augustus-gene-0.3, maker-scaffold18100-snap-gene-0.6, maker-scaffold18402-augustus-gene-0.6, maker-scaffold18457-snap-gene-0.6, maker-scaffold18576-snap-gene-0.3, maker-scaffold19124-snap-gene-0.3, maker-scaffold19348-snap-gene-0.6, maker-scaffold19748-snap-gene-0.11, maker-scaffold19790-augustus-gene-0.3, maker-scaffold19808-augustus-gene-0.2, maker-scaffold20060-augustus-gene-0.7, maker-scaffold20063-augustus-gene-0.3, maker-scaffold20208-snap-gene-0.4, maker-scaffold20573-augustus-gene-0.3,
maker-scaffold20800-snap-gene-0.4, maker-scaffold20877-augustus-gene-0.7, maker-scaffold20886-snap-gene-0.3, maker-scaffold21224-augustus-gene-0.2, maker-scaffold21413-augustus-gene-0.6, maker-scaffold21422-snap-gene-0.2, maker-scaffold21509-snap-gene-0.5, maker-scaffold21625-snap-gene-0.5, maker-scaffold21660-snap-gene-0.5, maker-scaffold21853-snap-gene-0.3, maker-scaffold22440-snap-gene-0.4, maker-scaffold23371-augustus-gene-0.5, maker-scaffold23470-snap-gene-0.3, maker-scaffold23675-augustus-gene-0.4, maker-scaffold23694-augustus-gene-0.2, maker-scaffold25027-snap-gene-0.6, maker-scaffold25268-snap-gene-0.0, maker-scaffold26837-augustus-gene-0.1, maker-scaffold27382-augustus-gene-0.2, maker-scaffold27394-snap-gene-0.5, maker-scaffold29228-augustus-gene-0.4, maker-scaffold30158-snap-gene-0.2, maker-scaffold31752-augustus-gene-0.2, maker-scaffold33842-augustus-gene-0.2, maker-scaffold34710-augustus-gene-0.2,
maker-scaffold35762-augustus-gene-0.2, maker-scaffold37882-snap-gene-0.7, snap_masked-scaffold00001-abinit-gene-0.19, snap_masked-scaffold00001-abinit-gene-3.37, snap_masked-scaffold00009-abinit-gene-2.44, snap_masked-scaffold00022-abinit-gene-0.30, snap_masked-scaffold00103-abinit-gene-0.22, snap_masked-scaffold00119-abinit-gene-0.13, snap_masked-scaffold00132-abinit-gene-0.16, snap_masked-scaffold00193-abinit-gene-0.31, snap_masked-scaffold00196-abinit-gene-0.20, snap_masked-scaffold00277-abinit-gene-0.14, snap_masked-scaffold00386-abinit-gene-0.12, snap_masked-scaffold00526-abinit-gene-0.16, snap_masked-scaffold00636-abinit-gene-0.20, snap_masked-scaffold00656-abinit-gene-0.45, snap_masked-scaffold00764-abinit-gene-0.32, snap_masked-scaffold01014-abinit-gene-0.18, snap_masked-scaffold01047-abinit-gene-0.17, snap_masked-scaffold01082-abinit-gene-0.26, snap_masked-scaffold01204-abinit-gene-0.37, snap_masked-scaffold01355-abinit-gene-0.12, snap_masked-scaffold01650-abinit-gene-0.17, snap_masked-scaffold01784-abinit-gene-0.13, snap_masked-scaffold02086-abinit-gene-0.9,
snap_masked-scaffold02281-abinit-gene-0.19, snap_masked-scaffold02317-abinit-gene-0.17, snap_masked-scaffold02331-abinit-gene-0.18, snap_masked-scaffold02548-abinit-gene-0.13, snap_masked-scaffold02614-abinit-gene-0.5, snap_masked-scaffold02975-abinit-gene-0.14, snap_masked-scaffold03629-abinit-gene-0.14, snap_masked-scaffold03713-abinit-gene-0.9, snap_masked-scaffold03771-abinit-gene-0.12, snap_masked-scaffold03804-abinit-gene-0.10, snap_masked-scaffold04014-abinit-gene-0.18, snap_masked-scaffold04073-abinit-gene-0.6, snap_masked-scaffold04137-abinit-gene-0.7, snap_masked-scaffold04326-abinit-gene-0.10, snap_masked-scaffold04446-abinit-gene-0.15, snap_masked-scaffold04556-abinit-gene-0.14, snap_masked-scaffold04738-abinit-gene-0.18, snap_masked-scaffold04753-abinit-gene-0.23, snap_masked-scaffold04903-abinit-gene-0.13, snap_masked-scaffold05026-abinit-gene-0.11, snap_masked-scaffold05459-abinit-gene-0.13, snap_masked-scaffold05778-abinit-gene-0.5, snap_masked-scaffold06134-abinit-gene-0.15, snap_masked-scaffold06664-abinit-gene-0.5, snap_masked-scaffold06845-abinit-gene-0.6,
snap_masked-scaffold07866-abinit-gene-0.9, snap_masked-scaffold08112-abinit-gene-0.8, snap_masked-scaffold08196-abinit-gene-0.5, snap_masked-scaffold08864-abinit-gene-0.6, snap_masked-scaffold08891-abinit-gene-0.5, snap_masked-scaffold09694-abinit-gene-0.9, snap_masked-scaffold11074-abinit-gene-0.9, snap_masked-scaffold11266-abinit-gene-0.7, snap_masked-scaffold11495-abinit-gene-0.3, snap_masked-scaffold11970-abinit-gene-0.5, snap_masked-scaffold12397-abinit-gene-0.6, snap_masked-scaffold13121-abinit-gene-0.2, snap_masked-scaffold16099-abinit-gene-0.4, snap_masked-scaffold17065-abinit-gene-0.6, snap_masked-scaffold17538-abinit-gene-0.3, snap_masked-scaffold19433-abinit-gene-0.4, snap_masked-scaffold19869-abinit-gene-0.5, snap_masked-scaffold22363-abinit-gene-0.1, snap_masked-scaffold22955-abinit-gene-0.2, snap_masked-scaffold29134-abinit-gene-0.1, snap_masked-scaffold37449-abinit-gene-0.1
